Starch and sucrose metabolism - Paeniglutamicibacter sp. Y32M11
KEGG pathway paey00500
Organism: Paeniglutamicibacter sp. Y32M11 (Prokaryotes > Bacteria > Actinomycetota > Paeniglutamicibacter)
Derived from the reference map by orthology, which does not show that the pathway is active here.
Class: Metabolism > Carbohydrate metabolism

[Reactions]
- D-Glucose 1-phosphate => UDP-glucose. UTP + D-Glucose 1-phosphate <=> Diphosphate + UDP-glucose (R00289, EC 2.7.7.9). Catalysed by UTP--glucose-1-phosphate uridylyltransferase: galU (KUF55_10430).
- D-Glucose 1-phosphate <=> D-Glucose 6-phosphate (R08639, EC 5.4.2.2). Catalysed by phosphoglucomutase: pgm (KUF55_00255).
- D-Glucose => D-Glucose 6-phosphate. ATP + D-Glucose <=> ADP + D-Glucose 6-phosphate (R00299, EC 2.7.1.2). Catalysed by glucokinase: KUF55_02630, KUF55_04505, KUF55_14705.
- D-Glucose 6-phosphate <=> D-Fructose 6-phosphate (R00771, EC 5.3.1.9). Catalysed by glucose-6-phosphate isomerase: KUF55_07570.
- UDP-glucose + D-Glucose 6-phosphate => alpha,alpha'-Trehalose 6-phosphate. UDP-glucose + alpha-D-Glucose 6-phosphate <=> UDP + alpha,alpha'-Trehalose 6-phosphate (R02737, EC 2.4.1.15). Catalysed by trehalose 6-phosphate synthase: KUF55_02370.
- alpha,alpha'-Trehalose 6-phosphate => alpha,alpha-Trehalose. alpha,alpha'-Trehalose 6-phosphate + H2O <=> alpha,alpha-Trehalose + Orthophosphate (R02778, EC 3.1.3.12). Catalysed by trehalose 6-phosphate phosphatase: otsB (KUF55_02365).
- Cellobiose => D-Glucose. Cellobiose + H2O <=> 2 D-Glucose (R00306, EC 3.2.1.21). Catalysed by beta-glucosidase: KUF55_05125; beta-glucosidase: KUF55_01955, KUF55_13560.
- 6-Phospho-beta-D-glucosyl-(1,4)-D-glucose => D-Glucose 6-phosphate + D-Glucose. 6-Phospho-beta-D-glucosyl-(1,4)-D-glucose + H2O <=> D-Glucose + D-Glucose 6-phosphate (R00839, EC 3.2.1.86). Catalysed by 6-phospho-beta-glucosidase: KUF55_10895.
- Cellodextrin => Cellobiose + D-Glucose. Cellodextrin + (n-2) H2O <=> (n-2) D-Glucose + Cellobiose (R02887, EC 3.2.1.21). Catalysed by beta-glucosidase: KUF55_05125; beta-glucosidase: KUF55_01955, KUF55_13560.
- Maltose => D-Glucose. Maltose + H2O <=> 2 D-Glucose (R00028, EC 3.2.1.20). Catalysed by alpha-glucosidase: KUF55_02315, KUF55_02325, KUF55_02345, KUF55_07805.
- Sucrose => D-Glucose + D-Fructose. Sucrose + H2O <=> D-Fructose + D-Glucose (R00801, EC 3.2.1.20). Catalysed by alpha-glucosidase: KUF55_02315, KUF55_02325, KUF55_02345, KUF55_07805.
- D-Fructose => D-Fructose 6-phosphate. ATP + D-Fructose <=> ADP + D-Fructose 6-phosphate (R00760, EC 2.7.1.4). Catalysed by fructokinase: KUF55_00190, KUF55_16925.
- Sucrose => Levan + D-Glucose. D-Glucose + Levan <=> Sucrose + Levan (R05140, EC 2.4.1.10). Catalysed by levansucrase: KUF55_04885.
- Levan <=> Levanbiose (R11311, EC 3.2.1.65). Catalysed by levanase: KUF55_04880.
- beta-D-Glucoside => D-Glucose. beta-D-Glucoside + H2O <=> D-Glucose + ROH (R03527, EC 3.2.1.21). Catalysed by beta-glucosidase: KUF55_05125; beta-glucosidase: KUF55_01955, KUF55_13560.
